One subsystem of EMBL GEMs Gemmobacter megaterium DSM 26375, a genome-scale metabolic model of Gemmobacter megaterium DSM 26375: 7 reactions and 4 genes.
The model file names no subsystems; reactions are grouped by the subsystem or pathway that their identifiers have in BiGG, VMH, KEGG or MetaCyc, so a group may be only a fragment of its pathway.

1. Benzoylsuccinyl-CoA thiolase
   CoA + 4 H+ + O-Succinylbenzoyl-CoA <-> Succinyl-CoA + Benzoyl-CoA  (cytosol)

2. Succinyl:benzoate CoA transferase
   4 H+ + Succinyl-CoA + Benzoate <-> Succinate + Benzoyl-CoA  (cytosol)
   Genes: WP_076533188.1

3. Succinyl:4-hydroxybenzoate CoA transferase
   4-Hydroxybenzoate + Succinyl-CoA <-> Succinate + 4 hydroxybenoyl CoA  (cytosol)
   Genes: WP_076533188.1

4. Benzaldehyde dehydrogenase, EC 1.2.1.29
   H2O + NAD+ + Benzaldehyde -> 2 H+ + NADH + Benzoate  (cytosol)
   Genes: WP_076532771.1

5. Benzoate CoA ligase, EC 6.2.1.25
   ATP + CoA + 4 H+ + Benzoate -> AMP + Diphosphate + Benzoyl-CoA  (cytosol)
   Genes: WP_076530170.1

6. VNDH 2, EC 1.2.1.64
   H2O + NAD+ + 4-Hydroxybenzaldehyde -> 4-Hydroxybenzoate + 2 H+ + NADH  (cytosol)
   Genes: WP_076530379.1 or WP_076532771.1

7. 4-hydroxybenzoate--coenzyme A ligase, EC 6.2.1.27
   4-Hydroxybenzoate + ATP + CoA -> AMP + Diphosphate + 4 hydroxybenoyl CoA  (cytosol)
   Genes: WP_076530170.1

Subsystem: Aromatic Compound degradation